Organism: Caldicellulosiruptor obsidiansis OB47. Proteins placed by automatic annotation (unreviewed entries).

Sub-pathway: L-valine from pyruvate
Step 1 of 4: acetolactate synthase (EC 2.2.1.6). Genes: COB47_0452 (D9TIE4), COB47_0453 (D9TIE5), COB47_0622 (D9TIV8)
  2 pyruvate + H(+) = (2S)-2-acetolactate + CO2 [RHEA:25249]
Step 2 of 4: ketol-acid reductoisomerase (NADP(+)) (EC 1.1.1.86); ketol-acid reductoisomerase [NAD(P)(+)] (EC 1.1.1.383). Genes: ilvC (COB47_0454, D9TIE6)
  (2R)-2,3-dihydroxy-3-methylbutanoate + NADP(+) = (2S)-2-acetolactate + NADPH + H(+) [RHEA:22068]
  (2R,3R)-2,3-dihydroxy-3-methylpentanoate + NADP(+) = (S)-2-ethyl-2-hydroxy-3-oxobutanoate + NADPH + H(+) [RHEA:13493]
Step 3 of 4: dihydroxy-acid dehydratase (EC 4.2.1.9). Genes: ilvD (COB47_0621, D9TIV7)
  (2R,3R)-2,3-dihydroxy-3-methylpentanoate = (S)-3-methyl-2-oxopentanoate + H2O [RHEA:27694]
  (2R)-2,3-dihydroxy-3-methylbutanoate = 3-methyl-2-oxobutanoate + H2O [RHEA:24809]
Step 4 of 4: branched-chain-amino-acid transaminase (EC 2.6.1.42). Genes: ilvE (COB47_0620, D9TIV6)
  L-isoleucine + 2-oxoglutarate = (S)-3-methyl-2-oxopentanoate + L-glutamate [RHEA:24801]
  L-leucine + 2-oxoglutarate = 4-methyl-2-oxopentanoate + L-glutamate [RHEA:18321]
  L-valine + 2-oxoglutarate = 3-methyl-2-oxobutanoate + L-glutamate [RHEA:24813]

Pathway: L-valine biosynthesis (amino-acid biosynthesis) in Caldicellulosiruptor obsidiansis OB47.
